Chromatin organisation > post-translational histone modification > histone lysine methylation > class-III histone methyltransferase (Trithorax)
Spirodela polyrhiza, MapMan bin assignment (PLAZA 5.0)

Identifier: 12.3.3.4
Parent bin: Chromatin organisation > post-translational histone modification > histone lysine methylation

Genes assigned to this bin (6):
- Spipo14G0022800
- Spipo20G0037500
- Spipo2G0062900
- Spipo31G0012700
- Spipo7G0012700
- Spipo8G0010700
